Metabolic network seed_Opt171101_1 of Streptococcus pneumoniae (strain ATCC BAA-255 / R6): one group of reactions.

- 4-methyl-trans-hex-2-enoyl-ACP:NADP+ oxidoreductase (A-specific) (rxn05362): NADPH + 4-methyl-trans-hex-2-enoyl-ACP => NADP(+) + 4-methyl-hexanoyl-ACP [cytoplasm]
- 6-methyl-trans-oct-2-enoyl-ACP:NADP+ oxidoreductase (A-specific) (rxn05366): NADPH + 6-methyl-trans-oct-2-enoyl-ACP => NADP(+) + 6-methyl-octanoyl-ACP [cytoplasm]
- 8-methyl-trans-dec-2-enoyl-ACP:NADP+ oxidoreductase (A-specific) (rxn05370): NADPH + 8-methyl-trans-dec-2-enoyl-ACP => NADP(+) + 8-methyl-decanoyl-ACP [cytoplasm]
- 10-methyl-trans-dodec-2-enoyl-ACP:NADP+ oxidoreductase (A-specific) (rxn05374): NADPH + 10-methyl-trans-dodec-2-enoyl-ACP => NADP(+) + 10-methyl-dodecanoyl-ACP [cytoplasm]
- 12-methyl-trans-tetra-dec-2-enoyl-ACP:NADP+ oxidoreductase (A-specific) (rxn05378): NADPH + 12-methyl-trans-tetra-dec-2-enoyl-ACP => NADP(+) + 12-methyl-tetra-decanoyl-ACP [cytoplasm]
- 5-methyl-trans-hex-2-enoyl-ACP:NADP+ oxidoreductase (A-specific) (rxn05387): NADPH + 5-methyl-trans-hex-2-enoyl-ACP => NADP(+) + 5-methyl-hexanoyl-ACP [cytoplasm]
- 7-methyl-trans-oct-2-enoyl-ACP:NADP+ oxidoreductase (A-specific) (rxn05391): NADPH + 7-methyl-trans-oct-2-enoyl-ACP => NADP(+) + 7-methyl-octanoyl-ACP [cytoplasm]
- 11-methyl-trans-dodec-2-enoyl-ACP:NADP+ oxidoreductase (A-specific) (rxn05399): NADPH + 11-methyl-trans-dodec-2-enoyl-ACP => NADP(+) + 11-methyl-dodecanoyl-ACP [cytoplasm]
- 13-methyl-trans-tetra-dec-2-enoyl-ACP:NADP+ oxidoreductase (A-specific) (rxn05403): NADPH + 13-methyl-trans-tetra-dec-2-enoyl-ACP => NADP(+) + 13-methyl-tetra-decanoyl-ACP [cytoplasm]
- 14-methyl-trans-hexa-dec-2-enoyl-ACP:NAD+ oxidoreductase (A-specific) (rxn05438): NADH + 14-methyl-trans-hexa-dec-2-enoyl-ACP => NAD(+) + 14-methyl-hexa-decanoyl-ACP [cytoplasm]
- 9-methyl-trans-dec-2-enoyl-ACP:NAD+ oxidoreductase (A-specific) (rxn05441): NADH + 9-methyl-trans-dec-2-enoyl-ACP => NAD(+) + 9-methyl-decanoyl-ACP [cytoplasm]
- 15-methyl-trans-hexa-dec-2-enoyl-ACP:NAD+ oxidoreductase (A-specific) (rxn05444): NADH + 15-methyl-trans-hexa-dec-2-enoyl-ACP => NAD(+) + 15-methyl-hexa-decanoyl-ACP [cytoplasm]
- Prephenate:NAD+ oxidoreductase(decarboxylating) (rxn01268): NAD(+) + prephenate => NADH + CO2 + 3-(4-hydroxyphenyl)pyruvate [cytoplasm]. Genes: peg.1230
- Prephenate:NADP+ oxidoreductase(decarboxylating) (rxn01269): NADP(+) + prephenate => NADPH + CO2 + 3-(4-hydroxyphenyl)pyruvate [cytoplasm]. Genes: peg.1230
- UDP-N-acetylmuramate:NADP+ oxidoreductase (rxn02285): NADPH + H(+) + UDP-N-acetyl-3-O-(1-carboxyvinyl)-alpha-D-glucosamine => UDP-N-acetyl-alpha-D-muramate + NADP(+) [cytoplasm]. Genes: peg.2248
- 3-methylbutanoyl-CoA:(acceptor) 2,3-oxidoreductase (rxn02866): 3-methylbut-2-enoyl-CoA + FADH2 + 2 H(+) <=> 3-methylbutanoyl-CoA + FAD [cytoplasm]
- (S)-dihydroorotate:quinone oxidoreductase (rxn08335): ubiquinone-8 + (S)-dihydroorotate => ubiquinol-8 + orotate [cytoplasm]. Genes: peg.672 or (peg.865 and peg.866)
- dihydroorotic acid (menaquinone-8) (rxn08336): (S)-dihydroorotate + menaquinone-8 => menaquinol-8 + orotate [cytoplasm]. Genes: peg.672 or (peg.865 and peg.866)
- (S)-dihydroorotate:fumarate oxidoreductase (rxn01360): (S)-dihydroorotate + O2 => orotate + H2O2 [cytoplasm]. Genes: peg.672 or (peg.865 and peg.866)

Group: Oxidoreductases: acting on the CH-CH group of donors (EC 1.3)
